# Renin-angiotensin system - Microtus oregoni (creeping vole)
KEGG pathway morg04614
Organism: Microtus oregoni (creeping vole) (Eukaryotes > Animals > Mammals > Rodents)
The steps and any description are KEGG's general ones. This genome's genes are matched to them by orthology.
Class: Organismal Systems > Endocrine system

[Interactions and regulation (reference wiring, genes placed by orthology)]
- Angiotensin (1-7) activates Mas1.
- Alamandine activates Mrgprd.
- Angiotensin II activates 121439892 [AGTR2] and Agtr1/121433907 [AGTR1].
- Angiotensin A activates 121439892 [AGTR2] and Agtr1/121433907 [AGTR1].
- Angiotensin IV activates Lnpep.
- Angiotensin III activates 121439892 [AGTR2] and Agtr1/121433907 [AGTR1].

[Genes]
- Lnpep (121466643): cystinyl aminopeptidase [K01257; EC 3.4.11.3]
- 121436287: angiotensin-converting enzyme isoform X1 [K01283; EC 3.4.15.1]
- Ace (121436320): LOW QUALITY PROTEIN: angiotensin-converting enzyme [K01283; EC 3.4.15.1]
- 121434873: cathepsin G [K01319; EC 3.4.21.20]
- Prep (121449983): prolyl oligopeptidase [K01322; EC 3.4.21.26]
- Klk1 (121446057): kallikrein-1 [K01325; EC 3.4.21.35]
- 121435083: mast cell protease 4-like [K01329; EC 3.4.21.39]
- Ren (121446565): renin [K01380; EC 3.4.23.15]
- Mme (121452919): neprilysin [K01389; EC 3.4.24.11]
- Thop1 (121459922): thimet oligopeptidase [K01392; EC 3.4.24.15]
- Nln (121455917): neurolysin [K01393; EC 3.4.24.16]
- 121433907: type-1A angiotensin II receptor [K04166]
- Agtr1 (121452947): type-1 angiotensin II receptor [K04166]
- 121439892: LOW QUALITY PROTEIN: type-2 angiotensin II receptor-like [K04167]
- Mas1 (121466509): proto-oncogene Mas [K04303]
- Mrgprd (121453832): Mas-related G protein-coupled receptor member D [K08392]
- Cpa3 (121452937): carboxypeptidase A3 [K08780; EC 3.4.17.1]
- Ace2 (121439480): angiotensin-converting enzyme 2 [K09708; EC 3.4.17.23]
- Agt (121447304): angiotensinogen [K09821]
- Anpep (121448584): aminopeptidase N [K11140; EC 3.4.11.2]
- Enpep (121446493): glutamyl aminopeptidase [K11141; EC 3.4.11.7]
- Ctsa (121460162): lysosomal protective protein isoform X1 [K13289; EC 3.4.16.5]
